A KEGG organism pathway
Organism: Clostridium ljungdahlii (Prokaryotes > Bacteria > Clostridia > Clostridium)
Genes are placed on KEGG's reference pathway by orthology. The organism may not use every step.

Reactions
- L-Glutamate => L-Glutamyl 5-phosphate. ATP + L-Glutamate <=> ADP + L-Glutamyl 5-phosphate (R00239, EC 2.7.2.11). Catalysed by glutamate 5-kinase: proB (CLJU_c05990).
- L-Glutamyl 5-phosphate => L-Glutamate 5-semialdehyde. L-Glutamate 5-semialdehyde + Orthophosphate + NADP+ <=> L-Glutamyl 5-phosphate + NADPH + H+ (R03313, EC 1.2.1.41). Catalysed by glutamate-5-semialdehyde dehydrogenase: proA (CLJU_c06000).

This pathway is Carbapenem biosynthesis - Clostridium ljungdahlii.
KEGG pathway clj00332
Class: Metabolism > Biosynthesis of other secondary metabolites

Carbapenems are broad-spectrum beta-lactam antibiotics, which are often considered as the antibiotics of last resort. A naturally occurring carbapenem, thienamycin, was first discovered in Streptomyces cattleya. This diagram shows how a simple carbapenem, carbapenem-3-carboxylate, is synthesized from malonyl-CoA and pyrroline-5-carboxylate. For structurally complex carbapenems, such as thienamycin, olivanic acid, epi-thienamycin and carbapenems of the OA-6129 group, uncertainty remains about the mechanism and timing for the inversion of the C-5 carbapenam bridgehead, the desaturation of the C-2/C-3 bond and the attachment of the C-2 and C-6 side chains.
